L-arginine biosynthesis in Actinacidiphila oryziradicis

Class: Amino-acid biosynthesis. Proteins placed by automatic annotation (unreviewed entries).

Sub-pathway: N(2)-acetyl-L-ornithine from L-glutamate
Step 1 of 4: amino-acid N-acetyltransferase (EC 2.3.1.1); glutamate N-acetyltransferase (EC 2.3.1.35). Genes: argJ (FCI23_51660, A0A4U0RKT1), argJ (FCI23_06255, A0A4U0SR15)
  L-glutamate + acetyl-CoA = N-acetyl-L-glutamate + CoA + H(+) [RHEA:24292]
  N(2)-acetyl-L-ornithine + L-glutamate = N-acetyl-L-glutamate + L-ornithine [RHEA:15349]
Step 2 of 4: acetylglutamate kinase (EC 2.7.2.8). Genes: argB (FCI23_06260, A0A4U0SWB6)
  N-acetyl-L-glutamate + ATP = N-acetyl-L-glutamyl 5-phosphate + ADP [RHEA:14629]
Step 3 of 4: N-acetyl-gamma-glutamyl-phosphate reductase (EC 1.2.1.38). Genes: argC (FCI23_00995, A0A4U0STG6), argC (FCI23_06250, A0A4U0T908)
  N-acetyl-L-glutamate 5-semialdehyde + phosphate + NADP(+) = N-acetyl-L-glutamyl 5-phosphate + NADPH + H(+) [RHEA:21588]
Step 4 of 4: acetylornithine transaminase (EC 2.6.1.11). Genes: argD (FCI23_06265, A0A4U0SSJ8)
  N(2)-acetyl-L-ornithine + 2-oxoglutarate = N-acetyl-L-glutamate 5-semialdehyde + L-glutamate [RHEA:18049]

Sub-pathway: carbamoyl phosphate from bicarbonate
Step 1 of 1: carbamoyl-phosphate synthase (glutamine-hydrolyzing) (EC 6.3.5.5). Genes: carA (FCI23_06770, A0A4V5N0L7)
  hydrogencarbonate + L-glutamine + 2 ATP + H2O = carbamoyl phosphate + L-glutamate + 2 ADP + phosphate + 2 H(+) [RHEA:18633]
  L-glutamine + H2O = L-glutamate + NH4(+) [RHEA:15889]
Step 1 of 1: carbamoyl-phosphate synthase (glutamine-hydrolyzing) (EC 6.3.5.5); carbamoyl-phosphate synthase (ammonia) (EC 6.3.4.16). Genes: carB (FCI23_06775, A0A4U0SQW7)
  hydrogencarbonate + L-glutamine + 2 ATP + H2O = carbamoyl phosphate + L-glutamate + 2 ADP + phosphate + 2 H(+) [RHEA:18633]
  hydrogencarbonate + NH4(+) + 2 ATP = carbamoyl phosphate + 2 ADP + phosphate + 2 H(+) [RHEA:18029]

Sub-pathway: L-arginine from L-ornithine and carbamoyl phosphate
Step 2 of 3: argininosuccinate synthase (EC 6.3.4.5). Genes: argG (FCI23_20315, A0A4U0SKR3), argG (FCI23_06320, A0A4U0T909)
  L-citrulline + L-aspartate + ATP = 2-(N(omega)-L-arginino)succinate + AMP + diphosphate + H(+) [RHEA:10932]
Step 3 of 3: argininosuccinate lyase (EC 4.3.2.1). Genes: argH (FCI23_06325, A0A4U0SR28)
  2-(N(omega)-L-arginino)succinate = fumarate + L-arginine [RHEA:24020]

Not placed at a step:
Other members. Genes: argR (FCI23_06270, A0A4V5N249)
